Organism: Zea mays Tzi8
Source: MaizeGDB_E2P2_Tzi8 E2P2 pathway table (computationally predicted pathway/genome database)

Steps:
1. arsenous acid + an oxidized electron carrier + H2O <=> arsenate + a reduced two electron carrier + 2 H+ (EC 1.20.99.1)
   enzyme: arsenate reductase (donor), encoded by Zm00042ab000680, Zm00042ab026590, Zm00042ab026620, Zm00042ab026630, Zm00042ab278000, Zm00042ab411600

Genes (6): Zm00042ab000680, Zm00042ab026590, Zm00042ab026620, Zm00042ab026630, Zm00042ab278000, Zm00042ab411600

The pathway described above is: arsenate reduction (respiratory)

Identifier: PWY-4601
Pathway class: Anaerobic Respiration
Expected taxonomic range: Bacteria
